Thiamine metabolism - Oryzomicrobium terrae
KEGG pathway otr00730
Organism: Oryzomicrobium terrae (Prokaryotes > Bacteria > Betaproteobacteria > Oryzomicrobium)
Genes are placed on KEGG's reference pathway by orthology. The organism may not use every step.
Only part of this genome's gene assignments is listed here.
Class: Metabolism > Metabolism of cofactors and vitamins

## Thiamine biosynthesis, prokaryotes, AIR (+ DXP/tyrosine) => TMP/TPP (module M00127, partly present)
1. Sulfur-carrier protein => Adenylyl-[sulfur-carrier protein]. Reaction R07459.
2. Adenylyl-[sulfur-carrier protein] => Thiocarboxy-[sulfur-carrier protein]. Reaction R07461.
3. New starting compound: L-Tyrosine => Iminoglycine. Reaction R10246.
4. 1-Deoxy-D-xylulose 5-phosphate + Iminoglycine + Thiocarboxy-[sulfur-carrier protein] => 2-[(2R,5Z)-2-Carboxy-4-methylthiazol-5(2H)-ylidene]ethyl phosphate. 1-Deoxy-D-xylulose 5-phosphate + Iminoglycine + Thiocarboxy-[sulfur-carrier protein] <=> 2-[(2R,5Z)-2-Carboxy-4-methylthiazol-5(2H)-ylidene]ethyl phosphate + Sulfur-carrier protein + 2 H2O (R10247, EC 2.8.1.10). Catalysed by thiazole synthase: thiG (OTERR_02580).
5. 2-[(2R,5Z)-2-Carboxy-4-methylthiazol-5(2H)-ylidene]ethyl phosphate => 2-(2-Carboxy-4-methylthiazol-5-yl)ethyl phosphate. Reaction R09977.
6. New starting compound: Aminoimidazole ribotide => 4-Amino-2-methyl-5-(phosphooxymethyl)pyrimidine. Aminoimidazole ribotide + S-Adenosyl-L-methionine <=> 4-Amino-2-methyl-5-(phosphooxymethyl)pyrimidine + 5'-Deoxyadenosine + L-Methionine + Formate + CO (R03472, EC 4.1.99.17). Catalysed by phosphomethylpyrimidine synthase: thiC (OTERR_28130).
7. 4-Amino-2-methyl-5-(phosphooxymethyl)pyrimidine => 4-Amino-5-hydroxymethyl-2-methylpyrimidine diphosphate. ATP + 4-Amino-2-methyl-5-(phosphooxymethyl)pyrimidine <=> ADP + 4-Amino-5-hydroxymethyl-2-methylpyrimidine diphosphate (R04509, EC 2.7.4.7). Catalysed by hydroxymethylpyrimidine/phosphomethylpyrimidine kinase: thiD (OTERR_28120), thiD (OTERR_29770).
8. 4-Amino-5-hydroxymethyl-2-methylpyrimidine diphosphate + 2-(2-Carboxy-4-methylthiazol-5-yl)ethyl phosphate => Thiamin monophosphate. 4-Amino-5-hydroxymethyl-2-methylpyrimidine diphosphate + 2-(2-Carboxy-4-methylthiazol-5-yl)ethyl phosphate <=> Thiamin monophosphate + Diphosphate + CO2 (R10712, EC 2.5.1.3). Catalysed by thiamine-phosphate pyrophosphorylase: thiE (OTERR_29760).
9. Thiamin monophosphate => Thiamin diphosphate. ATP + Thiamin monophosphate <=> ADP + Thiamin diphosphate (R00617, EC 2.7.4.16). Catalysed by thiamine-monophosphate kinase: thiL (OTERR_01570).

## Thiamine salvage pathway, HMP/HET => TMP (module M00899, partly present)
1. 5-(2-Hydroxyethyl)-4-methylthiazole => 4-Methyl-5-(2-phosphooxyethyl)thiazole. Reaction R04448.
2. New starting compound: 4-Amino-5-hydroxymethyl-2-methylpyrimidine => 4-Amino-2-methyl-5-(phosphooxymethyl)pyrimidine. ATP + 4-Amino-5-hydroxymethyl-2-methylpyrimidine <=> ADP + 4-Amino-2-methyl-5-(phosphooxymethyl)pyrimidine (R03471, EC 2.7.1.49). Catalysed by hydroxymethylpyrimidine/phosphomethylpyrimidine kinase: thiD.
3. 4-Amino-2-methyl-5-(phosphooxymethyl)pyrimidine => 4-Amino-5-hydroxymethyl-2-methylpyrimidine diphosphate. Reaction R04509 (thiD), as in step 7 of module M00127.
4. 4-Amino-5-hydroxymethyl-2-methylpyrimidine diphosphate + 4-Methyl-5-(2-phosphooxyethyl)thiazole => Thiamin monophosphate. 4-Amino-5-hydroxymethyl-2-methylpyrimidine diphosphate + 4-Methyl-5-(2-phosphooxyethyl)thiazole <=> Diphosphate + Thiamin monophosphate (R03223, EC 2.5.1.3). Catalysed by thiamine-phosphate pyrophosphorylase: thiE.

## Further reactions
* Thiamin monophosphate => Thiamine. Thiamin monophosphate + H2O <=> Thiamine + Orthophosphate (R02135, EC 3.1.3.100). Catalysed by ribosome biogenesis GTPase / thiamine phosphate phosphatase: engC (OTERR_20620).
* Thiamin diphosphate => Thiamin monophosphate. Thiamin diphosphate + H2O <=> Thiamin monophosphate + Orthophosphate (R00615, EC 3.6.1.-). Catalysed by ribosome biogenesis GTPase / thiamine phosphate phosphatase: engC.
* Thiamin diphosphate => Thiamin triphosphate. Thiamin diphosphate + ADP <=> Thiamin triphosphate + AMP (R11319, EC 2.7.4.3). Catalysed by adenylate kinase: adk (OTERR_21410).
* D-Glyceraldehyde 3-phosphate + Pyruvate => 1-Deoxy-D-xylulose 5-phosphate. Pyruvate + D-Glyceraldehyde 3-phosphate <=> 1-Deoxy-D-xylulose 5-phosphate + CO2 (R05636, EC 2.2.1.7). Catalysed by 1-deoxy-D-xylulose-5-phosphate synthase: dxs (OTERR_07930).
* [Enzyme]-cysteine + L-Cysteine => [Enzyme]-S-sulfanylcysteine. [Enzyme]-cysteine + L-Cysteine <=> [Enzyme]-S-sulfanylcysteine + L-Alanine (R07460, EC 2.8.1.7). Catalysed by cysteine desulfurase: iscS (OTERR_14000), iscS (OTERR_14010).
